Organism: Chlamydia serpentis. Proteins placed by automatic annotation (unreviewed entries).

Sub-pathway: chorismate from D-erythrose 4-phosphate and phosphoenolpyruvate
Step 2 of 7: 3-dehydroquinate synthase (EC 4.2.3.4). Genes: aroB (C10C_1008, A0A2R8FCJ2)
  7-phospho-2-dehydro-3-deoxy-D-arabino-heptonate = 3-dehydroquinate + phosphate [RHEA:21968]
Step 4 of 7: shikimate dehydrogenase (NADP(+)) (EC 1.1.1.25). Genes: aroE (C10C_1007, A0A2R8FCJ1)
  shikimate + NADP(+) = 3-dehydroshikimate + NADPH + H(+) [RHEA:17737]
Step 6 of 7: 3-phosphoshikimate 1-carboxyvinyltransferase (EC 2.5.1.19). Genes: aroA (C10C_1011, A0A2R8FCJ9)
  3-phosphoshikimate + phosphoenolpyruvate = 5-O-(1-carboxyvinyl)-3-phosphoshikimate + phosphate [RHEA:21256]
Step 7 of 7: chorismate synthase (EC 4.2.3.5). Genes: aroC (C10C_1009, A0A2R8FCP6)
  5-O-(1-carboxyvinyl)-3-phosphoshikimate = chorismate + phosphate [RHEA:21020]

Pathway: chorismate biosynthesis (metabolic intermediate biosynthesis) in Chlamydia serpentis.
